Regulon: MYB58 targets
Species: Arabidopsis thaliana
Database: PlantRegMap
Transcription factor gene: AT1G16490

Targets from ChIP-seq or literature (10):
IRX12, OMT1, CAD6, CCR1, PAL1, 4CL1, HCT, CYP98A3, CCoAOMT1, C4H
